Hormone signaling - Anarhichas minor (spotted wolffish)
KEGG pathway amir04081
Organism: Anarhichas minor (spotted wolffish) (Eukaryotes > Animals > Fishes > other Teleostei)
Derived from the reference map by orthology, which does not show that the pathway is active here.
Only part of this genome's gene assignments is listed here.
Class: Environmental Information Processing > Signaling molecules and interaction

Interactions and regulation (reference wiring, genes placed by orthology):
* trhra group (trhra, trhrb, trhr2, 142949981 [TRHR]) activates gnb1b group (gnb1b, gnb5b, gnb5a, gng7, gng10, gng12b, 142951519 [GNB1], 142944933 [GNG12]).
* gnb1b group activates plcb1l group (plcb1l, plcb4b, plcb3, plcb2, 142964051 [PLCB]).
* 3',5'-Cyclic GMP activates prkg1b group (prkg1b, prkg2l, prkg3, prkg2, 142931767 [PRKG1]).
* sst1.1 activates sstr2a/142944806 [SSTR2].
* sstr2a/142944806 [SSTR2] activates gnai3 group (gnai3, gnai2b, gnai1, gnb1b, gnb5b, gnb5a, gng7, gng10, gng12b, 142947378 [GNAI], 142970401 [GNAI], 142951519 [GNB1], 142944933 [GNG12]).
* gnai3 group inhibits adcy1a group (adcy1a, adcy2a, adcy3a, adcy5, adcy7, adcy8, 142956821 [ADCY1], 142931434 [ADCY2], 142942402 [ADCY3], 142941888 [ADCY8]).
* adcy1a group activates 3',5'-Cyclic AMP.
* 3',5'-Cyclic AMP activates prkacaa group (prkacaa, prkacba, prkacbb, 142948413 [PKA]).
* 142937544 [CRH] activates crhr2.
* crhr2 activates gnb1b group, gnai3 group and gnas group (gnas, gnb1b, gnb5b, gnb5a, gng7, gng10, gng12b, 142970364 [GNAS], 142951519 [GNB1], 142944933 [GNG12]).
* gnas group activates adcy1a group.
* ghrhrl activates gnas group.
* L-Noradrenaline/L-Adrenaline activates adra1d, adra2a/adra2b and adrb1.
* adrb1 activates gnas group and gnai3 group.
* adra2a/adra2b activates gnai3 group.
* adra1d activates gnb1b group.
* hcrtr2 activates gnb1b group and gnas group.
* prlhr2b/prlhr2a/142959655 [PRLHR] activates gnb1b group and gnai3 group.
* hamp inhibits slc40a1/142969514 [SLC40A1].
* Dopamine activates drd1b/drd1a, drd2a group (drd2a, drd2l, drd3, drd4b, 142947815 [DRD4]) and the complex of drd1b/drd1a + drd2a/drd2l.
* drd2a group activates gnai3 group.
* drd1b/drd1a activates gnas group.
* drd1b/drd1a activates gnb1b group.
* drd1b/drd1a binds drd2a/drd2l.
* agtr1b activates gnb1b group.
* gnai3 group activates nos1.
* avp activates avpr1aa.
* avpr1aa activates gnas group.
* mchr1a activates gnb1b group and gnai3 group.
* oxtra/oxtrb activates gnb1b group.
* igf2b activates igf1rb/igf1ra.
* beta-Endorphin activates oprd1b/oprd1a/oprm1.
* oprd1b/oprd1a/oprm1 activates gnb1b group and gnai3 group.
* jak2a/jak2b activates stat5a/142951438 [STAT5B].
* ghsra activates gnas group and gnb1b group.
* alpha-Melanotropin/beta-Melanotropin/gamma-Melanotropin activates mc2r/mc4r.
* mc2r/mc4r activates gnas group, gnai3 group and gnb1b group.
* Corticotropin activates mc2r/mc4r.
* lhcgr activates gnas group and gnb1b group.
* 3',5'-Cyclic AMP activates rapgef3/rapgef4a/142956329 [RAPGEF4].
* gucy2ca/gucy2cb activates 3',5'-Cyclic GMP.
* jak2a/jak2b activates stat3/stat5a/142951438 [STAT5B].
* Triiodothyronine activates thrb.
* vip activates vipr1b.
* vipr1b activates gnas group, gnai3 group and gnb1b group.
* Triiodothyronine activates itgav/itgb3a/142951894 [ITGB3].
* itgav/itgb3a/142951894 [ITGB3] activates plcb1l group and src/142955330 [SRC].
* Thyroxine activates itgav/itgb3a/142951894 [ITGB3].
* smad1/smad5 activates smad4a group (smad4a, smad10a, 142934057 [SMAD4], 142957459 [SMAD4]).
* src/142955330 [SRC] activates pik3r1 group (pik3r1, pik3r3b, pik3r2, 142939188 [PIK3R1_2_3], 142956022 [PIK3R1_2_3]).
* pth1r activates gnb1b group and gnas group.
* adipor1a/adipor2 activates appl1.
* appl1 activates stk11.

Genes:
* dio1 (142946458): type I thyroxine 5'-deiodinase [K01562; EC 1.21.99.4]
* pik3r1 (142937435): phosphoinositide-3-kinase regulatory subunit alpha/beta/delta [K02649]
* 142939188: phosphoinositide-3-kinase regulatory subunit alpha/beta/delta [K02649]
* pik3r3b (142939308): phosphoinositide-3-kinase regulatory subunit alpha/beta/delta [K02649]
* 142956022: phosphoinositide-3-kinase regulatory subunit alpha/beta/delta [K02649]
* pik3r2 (142956083): phosphoinositide-3-kinase regulatory subunit alpha/beta/delta [K02649]
* adra1d (142949984): adrenergic receptor alpha-1D [K04137]
* adra2a (142948381): adrenergic receptor alpha-2A [K04138]
* adra2b (142957577): adrenergic receptor alpha-2B [K04139]
* adrb1 (142951888): adrenergic receptor beta-1 [K04141]
* drd1b (142960459): dopamine receptor D1 [K04144]
* drd1a (142963246): dopamine receptor D1 [K04144]
* drd2a (142959185): dopamine receptor D2 [K04145]
* drd2l (142965774): dopamine receptor D2 [K04145]
* drd3 (142937468): dopamine receptor D3 [K04146]
* drd4b (142934148): dopamine receptor D4 [K04147]
* 142947815: dopamine receptor D4 [K04147]
* agtr1b (142937718): angiotensin II receptor type 1 [K04166]
* mc2r (142955199): melanocortin 2 receptor [K04200]
* mc4r (142937491): melanocortin 4 receptor [K04202]
* oprd1b (142969331): delta-type opioid receptor [K04213]
* oprd1a (142972132): delta-type opioid receptor [K04213]
* oprm1 (142931668): mu-type opioid receptor [K04215]
* 142944806: somatostatin receptor 2 [K04218]
* sstr2a (142951349): somatostatin receptor 2 [K04218]
* avpr1aa (142948097): arginine vasopressin receptor 1A [K04226]
* oxtra (142970408): oxytocin receptor [K04229]
* oxtrb (142970423): oxytocin receptor [K04229]
* hcrtr2 (142933245): hypocretin (orexin) receptor 2 [K04239]
* lhcgr (142932797): lutropin-choriogonadotropic hormone receptor [K04248]
* 142949981: thyrotropin-releasing hormone receptor [K04282]
* trhra (142955178): thyrotropin-releasing hormone receptor [K04282]
* trhrb (142965256): thyrotropin-releasing hormone receptor [K04282]
* trhr2 (142972058): thyrotropin-releasing hormone receptor [K04282]
* ghsra (142968398): growth hormone secretagogue receptor [K04284]
* prlhr2b (142947484): prolactin releasing hormone receptor [K04314]
* 142959655: prolactin releasing hormone receptor [K04314]
* prlhr2a (142964633): prolactin releasing hormone receptor [K04314]
* mchr1a (142948684): melanin-concentrating hormone receptor 1 [K04320]
* prkacaa (142944750): protein kinase A [K04345; EC 2.7.11.11]
* prkacba (142946628): protein kinase A [K04345; EC 2.7.11.11]
* 142948413: protein kinase A [K04345; EC 2.7.11.11]
* prkacbb (142956234): protein kinase A [K04345; EC 2.7.11.11]
* gng12b (142935090): guanine nucleotide-binding protein G(I)/G(S)/G(O) subunit gamma-12 [K04347]
* 142944933: guanine nucleotide-binding protein G(I)/G(S)/G(O) subunit gamma-12 [K04347]
* 142956329: Rap guanine nucleotide exchange factor 4 [K04351]
* rapgef4a (142962994): Rap guanine nucleotide exchange factor 4 [K04351]
* jak2a (142947932): Janus kinase 2 [K04447; EC 2.7.10.2]
* jak2b (142964657): Janus kinase 2 [K04447; EC 2.7.10.2]
* 142934057: mothers against decapentaplegic homolog 4 [K04501]
* smad4a (142945040): mothers against decapentaplegic homolog 4 [K04501]
* 142957459: mothers against decapentaplegic homolog 4 [K04501]
* smad10a (142965247): mothers against decapentaplegic homolog 4 [K04501]
* ins (142941054): insulin [K04526]
* 142951519: guanine nucleotide-binding protein G(I)/G(S)/G(T) subunit beta-1 [K04536]
* gnb1b (142970709): guanine nucleotide-binding protein G(I)/G(S)/G(T) subunit beta-1 [K04536]
* gnb5b (142933806): guanine nucleotide-binding protein subunit beta-5 [K04539]
* gnb5a (142947579): guanine nucleotide-binding protein subunit beta-5 [K04539]
* gng7 (142968361): guanine nucleotide-binding protein G(I)/G(S)/G(O) subunit gamma-7 [K04543]
* gng10 (142946656): guanine nucleotide-binding protein G(I)/G(S)/G(O) subunit gamma-10 [K04545]
* crhr2 (142956441): corticotropin releasing hormone receptor 2 [K04579]
* ghrhrl (142946950): growth hormone releasing hormone receptor [K04584]
* pth1r (142955981): parathyroid hormone receptor 1 [K04585]
* vipr1b (142937453): vasoactive intestinal peptide receptor 1 [K04589]
* 142947378: guanine nucleotide-binding protein G(i) subunit alpha [K04630]
* gnai3 (142953468): guanine nucleotide-binding protein G(i) subunit alpha [K04630]
* 142970401: guanine nucleotide-binding protein G(i) subunit alpha [K04630]
* gnai2b (142970621): guanine nucleotide-binding protein G(i) subunit alpha [K04630]
* gnai1 (142971107): guanine nucleotide-binding protein G(i) subunit alpha [K04630]
* gnas (142952062): guanine nucleotide-binding protein G(s) subunit alpha [K04632]
* 142970364: guanine nucleotide-binding protein G(s) subunit alpha [K04632]
* gna13b (142938830): guanine nucleotide-binding protein subunit alpha-13 [K04639]
* 142952048: guanine nucleotide-binding protein subunit alpha-13 [K04639]
* 142934565: bone morphogenetic protein receptor type-1A [K04673; EC 2.7.11.30]
* smad1 (142950016): mothers against decapentaplegic homolog 1 [K04676]
* stat3 (142943873): signal transducer and activator of transcription 3 [K04692]
* igf1rb (142933649): insulin-like growth factor 1 receptor [K05087; EC 2.7.10.1]
* igf1ra (142947444): insulin-like growth factor 1 receptor [K05087; EC 2.7.10.1]
* sst1.1 (142939580): somatostatin [K05237]
* avp (142957420): arginine vasopressin [K05242]
* 142937544: corticotropin-releasing hormone [K05256]
* vip (142941521): vasoactive intestinal peptide [K05264]
* epoa (142945887): erythropoietin [K05437]
* smtla (142959202): growth hormone [K05438]
* src (142949847): tyrosine-protein kinase Src [K05704; EC 2.7.10.2]
* 142955330: tyrosine-protein kinase Src [K05704; EC 2.7.10.2]
* plcb1l (142941824): phosphatidylinositol phospholipase C, beta [K05858; EC 3.1.4.11]
* plcb4b (142942064): phosphatidylinositol phospholipase C, beta [K05858; EC 3.1.4.11]
* plcb3 (142945980): phosphatidylinositol phospholipase C, beta [K05858; EC 3.1.4.11]
* 142964051: phosphatidylinositol phospholipase C, beta [K05858; EC 3.1.4.11]
* plcb2 (142968367): phosphatidylinositol phospholipase C, beta [K05858; EC 3.1.4.11]
* itgav (142971649): integrin alpha V [K06487]
* itgb3a (142944019): integrin beta 3 [K06493]
* 142951894: integrin beta 3 [K06493]
* adipor1a (142970768): adiponectin receptor [K07297]
* adipor2 (142970942): adiponectin receptor [K07297]
* stk11 (142956108): serine/threonine-protein kinase 11 [K07298; EC 2.7.11.1]
* 142931767: cGMP-dependent protein kinase 1 [K07376; EC 2.7.11.12]
* prkg1b (142934003): cGMP-dependent protein kinase 1 [K07376; EC 2.7.11.12]
* rapgef3 (142956201): Rap guanine nucleotide exchange factor 3 [K08014]
* adcy1a (142947052): adenylate cyclase 1 [K08041; EC 4.6.1.1]
* 142956821: adenylate cyclase 1 [K08041; EC 4.6.1.1]
* 142931434: adenylate cyclase 2 [K08042; EC 4.6.1.1]
* adcy2a (142938147): adenylate cyclase 2 [K08042; EC 4.6.1.1]
* 142942402: adenylate cyclase 3 [K08043; EC 4.6.1.1]
* adcy3a (142964837): adenylate cyclase 3 [K08043; EC 4.6.1.1]
* adcy5 (142943529): adenylate cyclase 5 [K08045; EC 4.6.1.1]
* adcy7 (142933826): adenylate cyclase 7 [K08047; EC 4.6.1.1]
* 142941888: adenylate cyclase 8 [K08048; EC 4.6.1.1]
* adcy8 (142955958): adenylate cyclase 8 [K08048; EC 4.6.1.1]
* slc16a10 (142941684): MFS transporter, MCT family, solute carrier family 16 (monocarboxylic acid transporters), member 10 [K08187]
* thrb (142972028): thyroid hormone receptor beta [K08362]
* appl1 (142954717): DCC-interacting protein 13 alpha [K08733]
* 142948070: solute carrier organic anion transporter family, member 1C [K08747]
* 142959155: solute carrier organic anion transporter family, member 1C [K08747]
* slco1d1 (142971054): solute carrier organic anion transporter family, member 1C [K08747]
* stat5a (142943777): signal transducer and activator of transcription 5B [K11224]
* 142951438: signal transducer and activator of transcription 5B [K11224]
* gucy2ca (142936518): heat-stable enterotoxin receptor [K12320; EC 4.6.1.2]
* gucy2cb (142951614): heat-stable enterotoxin receptor [K12320; EC 4.6.1.2]
* nppc (142946205): natriuretic peptide C [K12336]
* nos1 (142964225): nitric-oxide synthase, brain [K13240; EC 1.14.13.39]
* bmpr1bb (142946952): bone morphogenetic protein receptor type-1B [K13578; EC 2.7.11.30]
* 142957374: bone morphogenetic protein receptor type-1B [K13578; EC 2.7.11.30]
* igf2b (142947963): insulin-like growth factor 2 [K13769]
* slc40a1 (142965669): solute carrier family 40 (iron-regulated transporter), member 1 [K14685]
* 142969514: solute carrier family 40 (iron-regulated transporter), member 1 [K14685]
* smad5 (142962831): mothers against decapentaplegic homolog 5 [K16790]
* prkg2l (142932886): cGMP-dependent protein kinase 2 [K19477; EC 2.7.11.12]
* prkg3 (142941913): cGMP-dependent protein kinase 2 [K19477; EC 2.7.11.12]
* prkg2 (142964318): cGMP-dependent protein kinase 2 [K19477; EC 2.7.11.12]
* hamp (142965707): hepcidin [K23106]
